cytokinin-O-glucosides biosynthesis

Organism: Glycine max
Source: SoyCyc table of 20230103 (computationally predicted pathway/genome database)

Reaction steps:
1. UDP-α-D-glucose + dihydrozeatin-9-N-glucoside => H+ + dihydrozeatin-9-N-glucoside-O-glucoside + UDP (EC 2.4.1; RXN-4737)
   no enzyme is linked to this step in the database
2. UDP-α-D-glucose + cis-zeatin => cis-zeatin-O-glucoside + H+ + UDP (EC 2.4.1.215; RXN-4735)
   enzyme: UDP-glucose:cis-zeatin O-β-D-glucosyltransferase, encoded by Glyma.10G062600, Glyma.10G062200, Glyma.10G062300, Glyma.15G032000, Glyma.14G002500, Glyma.03G186900, Glyma.03G187200, Glyma.03G187400, Glyma.03G187000, Glyma.03G187500, Glyma.03G187700, Glyma.19G187200, Glyma.19G187400, Glyma.19G187700, Glyma.19G187600, Glyma.19G187500, Glyma.19G029500, Glyma.19G187000, Glyma.19G187100, Glyma.18G274400
3. UDP-α-D-glucose + dihydrozeatin => H+ + dihydrozeatin-O-glucoside + UDP (EC 2.4.1; RXN-4726)
   no enzyme is linked to this step in the database
4. UDP-α-D-glucose + trans-zeatin => H+ + trans-zeatin-O-glucoside + UDP (EC 2.4.1.203; RXN-4723)
   enzyme: UDP-glucose:trans-zeatin O-β-D-glucosyltransferase, encoded by Glyma.02G186000, Glyma.02G184200, Glyma.10G108400, Glyma.10G107900, Glyma.10G062600, Glyma.10G062200, Glyma.10G062300, Glyma.14G002500, Glyma.03G186900, Glyma.03G187200, Glyma.03G187400, Glyma.03G187000, Glyma.03G187500, Glyma.03G187700, Glyma.03G134500, Glyma.19G187200, Glyma.19G136700, Glyma.19G187400, Glyma.19G187700, Glyma.19G187600, Glyma.19G187500, Glyma.19G029500, Glyma.19G187000, Glyma.19G187100, Glyma.18G274400

Genes (26): Glyma.10G062600, Glyma.10G062200, Glyma.10G062300, Glyma.15G032000, Glyma.14G002500, Glyma.03G186900, Glyma.03G187200, Glyma.03G187400, Glyma.03G187000, Glyma.03G187500, Glyma.03G187700, Glyma.19G187200, Glyma.19G187400, Glyma.19G187700, Glyma.19G187600, Glyma.19G187500, Glyma.19G029500, Glyma.19G187000, Glyma.19G187100, Glyma.18G274400, Glyma.02G186000, Glyma.02G184200, Glyma.10G108400, Glyma.10G107900, Glyma.03G134500, Glyma.19G136700

Identifier: PWY-2902
Pathway class: Cytokinin Biosynthesis; Metabolic Clusters
Linked pathways: dihydrozeatin-9-N-glucoside -> cytokinins 9-N-glucoside biosynthesis; trans-zeatin -> trans-zeatin biosynthesis; cis-zeatin -> cis-zeatin biosynthesis
Evidence in the reference record: experimental
References: PMID 15342621

Summary (from the reference record of this pathway):
Glucosylation of cytokinins is a well recognized modification that is thought to play an important role in hormonal homeostasis. Several types of cytokinins conjugation exist which render cytokinins inactive: O-xylosylation, O-glucosylation, and N-glucosylation. Zeatin-O-glucoside occurs in all plants examined and is thought to be important in transport, storage, and protection against zeatin oxidases [PMID 4214594]. These suggested role are supported by the findings that O-glucosylation is reversible (these conjugates can be converted back into active cytokinins by β-glucosidases [PMID 8235622]), and the O-glucosides are resistant to cleavage of the N6-side chain by cytokinin oxidases [PMID 12721786]. To date a number of genes encoding UDP-O-glucosyltransferases have been characterized in several plants. The genetic manipulation leading to controlled expression of those enzymes should allow a more precise assessment of the function of O-glucosylated cytokinins in regulating growth and development [PMID 9874810].
